Dimethylallyl diphosphate biosynthesis in Sphingobacterium detergens

Class: Isoprenoid biosynthesis. Proteins placed by automatic annotation (unreviewed entries).

Other members. Genes: DFQ12_4570 (A0A420AM00)
